Organism: Pseudoalteromonas byunsanensis. Proteins placed by automatic annotation (unreviewed entries).

Sub-pathway: menaquinol from 1,4-dihydroxy-2-naphthoate
Step 2 of 2: demethylmenaquinone methyltransferase (EC 2.1.1.163); 2-methoxy-6-polyprenyl-1,4-benzoquinol methylase (EC 2.1.1.201). Genes: ubiE (BIW53_01780, A0A1S1NCX5)
  a 2-demethylmenaquinol + S-adenosyl-L-methionine = a menaquinol + S-adenosyl-L-homocysteine + H(+) [RHEA:42640]
  a 2-methoxy-6-(all-trans-polyprenyl)benzene-1,4-diol + S-adenosyl-L-methionine = a 5-methoxy-2-methyl-3-(all-trans-polyprenyl)benzene-1,4-diol + S-adenosyl-L-homocysteine + H(+) [RHEA:28286]

Pathway: menaquinone biosynthesis (quinol/quinone metabolism) in Pseudoalteromonas byunsanensis.
